Organism: Sphingomonas sinipercae. Proteins placed by automatic annotation (unreviewed entries).

Sub-pathway: S-adenosyl-L-methionine from L-methionine
Step 1 of 1: methionine adenosyltransferase (EC 2.5.1.6). Genes: metK (G7078_03905, A0A6G7ZM50)
  L-methionine + ATP + H2O = S-adenosyl-L-methionine + phosphate + diphosphate [RHEA:21080]

Pathway: S-adenosyl-L-methionine biosynthesis (amino-acid biosynthesis) in Sphingomonas sinipercae.
